# Terpenoid backbone biosynthesis - Candidatus Chlorohelix allophototropha
KEGG pathway call00900
Organism: Candidatus Chlorohelix allophototropha (Prokaryotes > Bacteria > Chloroflexota > Chlorohelix)
Genes are placed on KEGG's reference pathway by orthology. The organism may not use every step.
Class: Metabolism > Metabolism of terpenoids and polyketides

C5 isoprenoid biosynthesis, non-mevalonate pathway (module M00096, complete in this genome)
1) D-Glyceraldehyde 3-phosphate + Pyruvate <=> 1-Deoxy-D-xylulose 5-phosphate. Pyruvate + D-Glyceraldehyde 3-phosphate <=> 1-Deoxy-D-xylulose 5-phosphate + CO2 (R05636, EC 2.2.1.7). Catalysed by 1-deoxy-D-xylulose-5-phosphate synthase: dxs (OZ401_002693).
2) 1-Deoxy-D-xylulose 5-phosphate => 2-C-Methyl-D-erythritol 4-phosphate. 2-C-Methyl-D-erythritol 4-phosphate + NADP+ <=> 1-Deoxy-D-xylulose 5-phosphate + NADPH + H+ (R05688, EC 1.1.1.267). Catalysed by 1-deoxy-D-xylulose-5-phosphate reductoisomerase: OZ401_004387.
3) 2-C-Methyl-D-erythritol 4-phosphate => 4-(Cytidine 5'-diphospho)-2-C-methyl-D-erythritol. 2-C-Methyl-D-erythritol 4-phosphate + CTP <=> 4-(Cytidine 5'-diphospho)-2-C-methyl-D-erythritol + Diphosphate (R05633, EC 2.7.7.60). Catalysed by 2-C-methyl-D-erythritol 4-phosphate cytidylyltransferase / 2-C-methyl-D-erythritol 2,4-cyclodiphosphate synthase: ispD (OZ401_000050).
4) 4-(Cytidine 5'-diphospho)-2-C-methyl-D-erythritol => 2-Phospho-4-(cytidine 5'-diphospho)-2-C-methyl-D-erythritol. 4-(Cytidine 5'-diphospho)-2-C-methyl-D-erythritol + ATP <=> 2-Phospho-4-(cytidine 5'-diphospho)-2-C-methyl-D-erythritol + ADP (R05634, EC 2.7.1.148). Catalysed by 4-diphosphocytidyl-2-C-methyl-D-erythritol kinase: ispE (OZ401_003903).
5) 2-Phospho-4-(cytidine 5'-diphospho)-2-C-methyl-D-erythritol => 2-C-Methyl-D-erythritol 2,4-cyclodiphosphate. 2-Phospho-4-(cytidine 5'-diphospho)-2-C-methyl-D-erythritol <=> 2-C-Methyl-D-erythritol 2,4-cyclodiphosphate + CMP (R05637, EC 4.6.1.12). Catalysed by 2-C-methyl-D-erythritol 4-phosphate cytidylyltransferase / 2-C-methyl-D-erythritol 2,4-cyclodiphosphate synthase: ispD.
6) 2-C-Methyl-D-erythritol 2,4-cyclodiphosphate => 1-Hydroxy-2-methyl-2-butenyl 4-diphosphate. 2-C-Methyl-D-erythritol 2,4-cyclodiphosphate + 2 Reduced ferredoxin <=> 1-Hydroxy-2-methyl-2-butenyl 4-diphosphate + H2O + 2 Oxidized ferredoxin (R08689, EC 1.17.7.1). Catalysed by (E)-4-hydroxy-3-methylbut-2-enyl-diphosphate synthase: ispG (OZ401_003739). Alternatively: 1-Hydroxy-2-methyl-2-butenyl 4-diphosphate + H2O + Oxidized flavodoxin <=> 2-C-Methyl-D-erythritol 2,4-cyclodiphosphate + Reduced flavodoxin (R10859, EC 1.17.7.3). Catalysed by (E)-4-hydroxy-3-methylbut-2-enyl-diphosphate synthase: ispG.
7) 1-Hydroxy-2-methyl-2-butenyl 4-diphosphate => Isopentenyl diphosphate. 1-Hydroxy-2-methyl-2-butenyl 4-diphosphate + 2 Reduced ferredoxin + 2 H+ <=> Isopentenyl diphosphate + 2 Oxidized ferredoxin + H2O (R05884, EC 1.17.7.4). Catalysed by 4-hydroxy-3-methylbut-2-en-1-yl diphosphate reductase: ispH (OZ401_000020).
8) Isopentenyl diphosphate <=> Dimethylallyl diphosphate (R01123, EC 5.3.3.2). Catalysed by isopentenyl-diphosphate Delta-isomerase: fni (OZ401_002694).

C10-C20 isoprenoid biosynthesis, bacteria (module M00364, complete in this genome)
1) Dimethylallyl diphosphate + Isopentenyl diphosphate => Geranyl diphosphate. Dimethylallyl diphosphate + Isopentenyl diphosphate <=> Diphosphate + Geranyl diphosphate (R01658, EC 2.5.1.1). Catalysed by geranylgeranyl diphosphate synthase, type I: OZ401_003845.
2) Geranyl diphosphate + Isopentenyl diphosphate => trans,trans-Farnesyl diphosphate. Geranyl diphosphate + Isopentenyl diphosphate <=> Diphosphate + trans,trans-Farnesyl diphosphate (R02003, EC 2.5.1.10). Catalysed by geranylgeranyl diphosphate synthase, type I: OZ401_003845.
3) trans,trans-Farnesyl diphosphate + Isopentenyl diphosphate => Geranylgeranyl diphosphate. trans,trans-Farnesyl diphosphate + Isopentenyl diphosphate <=> Diphosphate + Geranylgeranyl diphosphate (R02061, EC 2.5.1.29). Catalysed by geranylgeranyl diphosphate synthase, type I: OZ401_003845.

Further reactions
  Acetyl-CoA <=> Acetoacetyl-CoA. 2 Acetyl-CoA <=> CoA + Acetoacetyl-CoA (R00238, EC 2.3.1.9). Catalysed by acetyl-CoA C-acetyltransferase: OZ401_000290, OZ401_003039, OZ401_003043.
  1-Hydroxy-2-methyl-2-butenyl 4-diphosphate => Dimethylallyl diphosphate. Dimethylallyl diphosphate + 2 Oxidized ferredoxin + H2O <=> 1-Hydroxy-2-methyl-2-butenyl 4-diphosphate + 2 Reduced ferredoxin + 2 H+ (R08210, EC 1.17.7.4). Catalysed by 4-hydroxy-3-methylbut-2-en-1-yl diphosphate reductase: ispH.
  trans,trans-Farnesyl diphosphate => di-trans,poly-cis-Undecaprenyl diphosphate. trans,trans-Farnesyl diphosphate + 8 Isopentenyl diphosphate <=> di-trans,poly-cis-Undecaprenyl diphosphate + 8 Diphosphate (R06447, EC 2.5.1.31). Catalysed by undecaprenyl diphosphate synthase: OZ401_000915.
  trans,trans-Farnesyl diphosphate => all-trans-Heptaprenyl diphosphate. trans,trans-Farnesyl diphosphate + 4 Isopentenyl diphosphate <=> all-trans-Heptaprenyl diphosphate + 4 Diphosphate (R09247, EC 2.5.1.30). Catalysed by heptaprenyl diphosphate synthase component 2: OZ401_003674.
  Geranylgeranyl diphosphate => Phytyl diphosphate. Geranylgeranyl diphosphate + 3 H+ + 3 NADPH <=> Phytyl diphosphate + 3 NADP+ (R02063, EC 1.3.1.83). Catalysed by geranylgeranyl diphosphate/geranylgeranyl-bacteriochlorophyllide a reductase: OZ401_000757.

Modules complete in this genome
  C10-C20 isoprenoid biosynthesis, bacteria (M00364)
  C10-C20 isoprenoid biosynthesis, archaea (M00365)
  C5 isoprenoid biosynthesis, non-mevalonate pathway (M00096)
